Pathway: Protein export - Hetaerina americana (American ruby spot damselfly)
KEGG pathway hamr03060
Organism: Hetaerina americana (American ruby spot damselfly) (Eukaryotes > Animals > Insects > other Insecta)
Projected from a reference pathway through KEGG orthologs, so not all of it need apply to this organism.
Class: Genetic Information Processing > Folding, sorting and degradation

[Genes]
  OXA1L (139692610): (RefSeq) mitochondrial inner membrane protein OXA1L [K03217]
  Srp54k (139700186): (RefSeq) signal recognition particle subunit SRP54 [K03106; EC 3.6.5.4]
  Sec61alpha (139690095): (RefSeq) protein transport protein Sec61 subunit alpha [K10956]
  Sec61beta (139693914): (RefSeq) protein transport protein Sec61 subunit beta [K09481]
  139689586: protein transport protein Sec61 subunit gamma [K07342]
  Trp1 (139692143): (RefSeq) translocation protein SEC62 [K12275]
  Sec63 (139700998): (RefSeq) translocation protein SEC63 homolog [K09540]
  Hsc70-3 (139689619): (RefSeq) endoplasmic reticulum chaperone BiP [K09490; EC 5.6.1.10]
  Srp9 (139695498): (RefSeq) signal recognition particle 9 kDa protein [K03109]
  Srp14 (139698760): (RefSeq) signal recognition particle 14 kDa protein [K03104]
  Srp72 (139693515): (RefSeq) signal recognition particle subunit SRP72 [K03108]
  Srp68 (139690090): (RefSeq) signal recognition particle subunit SRP68 [K03107]
  Srp19 (139690238): (RefSeq) signal recognition particle 19 kDa protein [K03105]
  SrpRalpha (139698345): (RefSeq) signal recognition particle receptor subunit alpha homolog isoform X1 [K13431]
  SrpRbeta (139692055): (RefSeq) signal recognition particle receptor subunit beta [K12272]
  139686296: ATPase ASNA1 homolog [K01551; EC 7.3.2.7, 7.3.-.-]
  139690188: Golgi to ER traffic protein 4 homolog isoform X1 [K23387]
  139690638: ubiquitin-like protein 4A [K23388]
  139685739: small glutamine-rich tetratricopeptide repeat-containing protein alpha-like [K16365]
  139685895: small glutamine-rich tetratricopeptide repeat-containing protein beta-like [K16365]
  139700863: guided entry of tail-anchored proteins factor 1-like [K22384]
  139691042: transmembrane protein 208 [K27164]
  Spase12 (139700106): (RefSeq) signal peptidase complex subunit 1 [K12946; EC 3.4.-.-]
  Spase25 (139695631): (RefSeq) signal peptidase complex subunit 2 [K12947; EC 3.4.-.-]
  Spase22-23 (139697621): (RefSeq) signal peptidase complex subunit 3 [K12948; EC 3.4.-.-]
  twr (139691173): (RefSeq) signal peptidase complex catalytic subunit SEC11A [K13280; EC 3.4.21.89]
  139697699: mitochondrial inner membrane protease subunit 1 [K09647; EC 3.4.21.-]
  139695337: mitochondrial inner membrane protease subunit 2 [K09648; EC 3.4.21.-]
